Organism: Setaria italica
Source: MapMan bin assignment (PLAZA 5.0)

Genes assigned to this bin (1):
- Seita.5G061400

MapMan bin: Protein biosynthesis > organelle machinery > mitochondrial ribosome > large ribosomal subunit proteome > component mtRPL3
Identifier: 17.7.1.1.4
Parent bin: Protein biosynthesis > organelle machinery > mitochondrial ribosome > large ribosomal subunit proteome
